One subsystem of EMBL GEMs Streptomyces prasinopilosus NRRL B 2711, a genome-scale metabolic model of Streptomyces prasinopilosus NRRL B 2711: 8 reactions and 5 genes.
The model file names no subsystems; reactions are grouped by the subsystem or pathway that their identifiers have in BiGG, VMH, KEGG or MetaCyc, so a group may be only a fragment of its pathway.

1. Murein D,D-carboxypeptidase (murein5p3p) (periplasm), EC 3.4.16.4
   H2O + Two linked disacharide pentapeptide and tripeptide murein units (uncrosslinked, middle of chain) -> D-Alanine + Two linked disacharide tetrapeptide and tripeptide murein units (uncrosslinked, middle of chain)  (periplasm)
   Genes: WP_055693871.1 or WP_055695465.1

2. Murein polymerizing transglycosylase
   2 Undecaprenyl-diphospho-N-acetylmuramoyl-(N-acetylglucosamine)-L-ala-D-glu-meso-2,6-diaminopimeloyl-D-ala-D-ala [cytosol] -> 2 H+ [cytosol] + 2 Undecaprenyl diphosphate [cytosol] + Two linked disacharide pentapeptide murein units (uncrosslinked, middle of chain) [periplasm]
   Genes: WP_055694494.1 or WP_055695593.1

3. Murein crosslinking transpeptidase 1A:(A2pm->D-ala) (periplasm)
   Two linked disacharide pentapeptide murein units (uncrosslinked, middle of chain) -> D-Alanine + Two disacharide linked murein units, pentapeptide crosslinked tetrapeptide (A2pm->D-ala) (middle of chain)  (periplasm)
   Genes: WP_055694877.1

4. Murein D,D-carboxypeptidase (murein5px4p) (periplasm), EC 3.4.16.4
   H2O + Two disacharide linked murein units, pentapeptide crosslinked tetrapeptide (A2pm->D-ala) (middle of chain) -> D-Alanine + Two disacharide linked murein units, tetrapeptide corsslinked tetrapeptide (A2pm->D-ala) (middle of chain)  (periplasm)
   Genes: WP_055693871.1 or WP_055695465.1

5. Murein crosslinking transpeptidase 1B:(A2pm->A2pm) (periplasm)
   Two linked disacharide pentapeptide murein units (uncrosslinked, middle of chain) -> D-Alanyl-D-alanine + Two disacharide linked murein units, pentapeptide corsslinked tripeptide (A2pm->A2pm) (middle of chain)  (periplasm)
   Genes: WP_055694877.1

6. Murein L,D-carboxypeptidase (murein5px3p) (periplasm), EC 3.4.17.13
   H2O + Two disacharide linked murein units, pentapeptide corsslinked tripeptide (A2pm->A2pm) (middle of chain) -> D-Alanyl-D-alanine + Two disacharide linked murein units, tripeptide crosslinked tripeptide (A2pm->A2pm) (middle of chain)  (periplasm)

7. Murein D,D-carboxypeptidase (murein5p5p) (periplasm), EC 3.4.16.4
   H2O + Two linked disacharide pentapeptide murein units (uncrosslinked, middle of chain) -> D-Alanine + Two linked disacharide pentapeptide and tetrapeptide murein units (uncrosslinked, middle of chain)  (periplasm)
   Genes: WP_055693871.1 or WP_055695465.1

8. Murein D,D-carboxypeptidase (murein5p4p) (periplasm), EC 3.4.16.4
   H2O + Two linked disacharide pentapeptide and tetrapeptide murein units (uncrosslinked, middle of chain) -> D-Alanine + Two linked disacharide tetrapeptide murein units (uncrosslinked, middle of chain)  (periplasm)
   Genes: WP_055693871.1 or WP_055695465.1

Subsystem: Murein Biosynthesis